Organism: Zea mays CML247
Source: MaizeGDB_E2P2_CML247 E2P2 pathway table (computationally predicted pathway/genome database)

Steps:
1. glycine + a [glycine-cleavage complex H protein] N6-[(R)-lipoyl]-L-lysine + H+ <=> a [glycine-cleavage complex H protein] N6-aminomethyldihydrolipoyl-L-lysine + CO2 (EC 1.4.4.2)
   enzyme: glycine dehydrogenase (aminomethyl-transferring), encoded by Zm00023ab270750, Zm00023ab418400, Zm00023ab453700
   follows step 3
2. a [glycine-cleavage complex H protein] N6-aminomethyldihydrolipoyl-L-lysine + a tetrahydrofolate <=> a [glycine-cleavage complex H protein] N6-dihydrolipoyl-L-lysine + a 5,10-methylenetetrahydrofolate + ammonium (EC 2.1.2.10)
   enzyme: aminomethyltransferase, encoded by Zm00023ab072320, Zm00023ab453690
3. a [glycine-cleavage complex H protein] N6-dihydrolipoyl-L-lysine + NAD+ <=> a [glycine-cleavage complex H protein] N6-[(R)-lipoyl]-L-lysine + NADH + H+ (EC 1.8.1.4)
   enzyme: dihydrolipoyl dehydrogenase, encoded by Zm00023ab134510, Zm00023ab291080, Zm00023ab350680, Zm00023ab351070, Zm00023ab355810

Genes (10): Zm00023ab270750, Zm00023ab418400, Zm00023ab453700, Zm00023ab072320, Zm00023ab453690, Zm00023ab134510, Zm00023ab291080, Zm00023ab350680, Zm00023ab351070, Zm00023ab355810

The pathway described above is: glycine cleavage

Identifier: GLYCLEAV-PWY
Synonyms: glycine cleavage system; glycine decarboxylase complex; gcv system; glycine cleavage complex
Pathway class: Glycine Degradation
Evidence in the reference record: experimental

Summary (from the reference record of this pathway):
General Background 2-oxo acid dehydrogenase complexes convert 2-oxo acids to the corresponding acyl-CoA derivatives and produce NADH and CO2 in an irreversible reaction. Five members of this family are known at present, including the pyruvate dehydrogenase complex (PDHC), the 2-oxoglutarate dehydrogenase complex (OGDHC), the branched-chain α-keto acid dehydrogenase complex (BCDHC), the glycine cleavage complex (GDHC - this pathway), and the acetoin dehydrogenase complex (ADHC). They all function at strategic points in (usually aerobic) catabolic pathways and are subject to stringent control [PMID 9655933]. With the exception of GDHC, the 2-oxo acid dehydrogenase complexes share a common structure. They consist of three main components, namely a 2-oxo acid dehydrogenase (E1), a dihydrolipoamide acyltransferase (E2), and dihydrolipoamide dehydrogenase (E3). In Gram-positive bacteria and mitochondria, the E1 component is a heterodimer composed of two subunits, while in Gram-negative bacteria it is made of a single type of subunit. In all cases described so far, many copies of each subunit assemble to form the full complex. For example, the Escherichia coli K-12 pyruvate dehydrogenase comprises 24, 24, and 12 units of the E1, E2, and E3 components, respectively. The core of the complex is made of either 24 (Gram-negative bacteria) or 60 (mitochondria) E2 units, which contain the lipoyl active site in the form of lipoyllysine, as well as binding sites for the other two subunits. E1, which contains a thiamine diphosphate cofactor, catalyzes the binding of the 2-oxo acid to the lipoyl group of E2, which then transfers an acyl group (the nature of the acyl group depends on the particular enzyme) to coenzyme A, forming an acyl-CoA. During this transfer, the lipoyl group is reduced to dihydrolipoyl. E3 then transfers the protons to NAD, forming NADH and restoring the dihydrolipoyllysine group back to lipoyllysine. Cryoelectron microscopy of PDHC from Geobacillus stearothermophilus [PMID 12411477] and ox kidney [PMID 11752427] has revealed that the E2 inner core is surrounded by an outer shell of E1 and E3 components, with the lipoyl domains confined to the annular space between them where they must make successive journeys between the three types of active sites (E1-E3), which are physically far apart [PMID 12795594]. About This Pathway In eukaryotes the mitochondrial glycine cleavage complex (glycine decarboxylase complex) is a loosely-associated multienzyme complex that catalyzes the oxidative cleavage of glycine to carbon dioxide, ammonia, and a methylene group, in a multistep reaction (in [PMID 15791207]). The methylene group, carried by 5,10-methylenetetrahydropteroyl mono-L-glutamate, enters cellular one-carbon metabolism. In mammals, it is the primary pathway for glycine catabolism [PMID 6402507]. The glycine cleavage complex is composed of four different proteins: the P-protein (EC 1.4.4.2, glycine dehydrogenase (aminomethyl-transferring)); the T-protein (EC 2.1.2.10, aminomethyltransferase); the L-protein (EC 1.8.1.4, dihydrolipoyl dehydrogenase); and the H-protein (lipoyl-carrier protein, a non-enzyme that contains a lipoyl group that interacts successively with the three other components of the complex during the enzymatic reactions. The L-protein (also known as the E3 component) also participates in the pyruvate decarboxylation to acetyl CoA, the 2-oxoglutarate decarboxylation to succinyl-CoA, and the 2-oxoisovalerate decarboxylation to isobutanoyl-CoA multienzyme systems. In plants, this complex is known as the glycine decarboxylase complex and functions in photorespiration. Its components from the mitochondria of Pisum sativum (pea) leaf have been extensively studied [PMID 3080433] and reviewed in [PMID 11286922]. In vertebrates, the components of the glycine cleavage complex from Gallus gallus (chicken) have been well studied [PMID 1993704, 1526969, 1993703]. The glycine cleavage complex is also present in bacteria as shown here for the Escherichia coli glycine cleavage system [PMID 11495998]. In addition, components of the glycine cleavage complex have been characterized in archaea including the T-protein from Pyrococcus horikoshii [PMID 15272174] and the L-protein from halophilic archaebacteria [PMID 6426463, 8655478] (although the role of the L-protein in glycine metabolism in halophiles is unclear [PMID 8655478]). In yeast, studies have been done on the regulation of genes encoding components of the glycine cleavage complex [PMID 12702322]. In humans, non-ketotic hyperglycinemia results from deficiency-causing mutations in the genes encoding P-protein, or T-protein. This autosomal recessively inherited disorder results in accumulation of large amounts of glycine in body fluids such as plasma and cerebrospinal fluid, causing severe neurological symptoms [PMID 16450403] and in [PMID 16051266]. Mutations in gene DLD that encodes L-protein can result in lipoamide dehydrogenase deficiency, a disease with multiple physiological symptoms and significant morbidity [PMID 9934985]. Crystal structures of the components of the glycine cleavage complex have been determined from plant, animal, and bacterial sources. References include: P-protein [PMID 15791207], T-protein [PMID 15272174, 16051266], L-protein [PMID 10806386], and H-protein [PMID 10806386]. The reactions of the glycine cleavage complex are reversible, and also provide a route for glycine biosynthesis (see MetaCyc pathway glycine biosynthesis II).
